A KEGG organism pathway
Organism: Vibrio gazogenes (Prokaryotes > Bacteria > other Gammaproteobacteria > Vibrio)
The steps and any description are KEGG's general ones. This genome's genes are matched to them by orthology.

[Reactions]
* 3-Oxo-OPC8-CoA => OPC6-CoA. OPC6-CoA + Acetyl-CoA <=> CoA + 3-Oxo-OPC8-CoA (R07891, EC 2.3.1.16). Catalysed by acetyl-CoA acyltransferase: BSQ33_14025, fadA (BSQ33_08735).
* 3-Oxo-OPC6-CoA => OPC4-CoA. OPC4-CoA + Acetyl-CoA <=> CoA + 3-Oxo-OPC6-CoA (R07895, EC 2.3.1.16). Catalysed by acetyl-CoA acyltransferase: BSQ33_14025, fadA.
* 3-Oxo-OPC4-CoA => (+)-7-Isojasmonic acid CoA. (+)-7-Isojasmonic acid CoA + Acetyl-CoA <=> CoA + 3-Oxo-OPC4-CoA (R07899, EC 2.3.1.16). Catalysed by acetyl-CoA acyltransferase: BSQ33_14025, fadA.
* Phosphatidylcholine => (9Z,12Z,15Z)-Octadecatrienoic acid. Phosphatidylcholine + H2O <=> 1-Acyl-sn-glycero-3-phosphocholine + (9Z,12Z,15Z)-Octadecatrienoic acid (R07859, EC 3.1.1.4). Catalysed by phospholipase A1/A2: BSQ33_06840.
* Phosphatidylcholine => (9Z,12Z,15Z)-Octadecatrienoic acid. Phosphatidylcholine + H2O <=> 2-Acyl-sn-glycero-3-phosphocholine + (9Z,12Z,15Z)-Octadecatrienoic acid (R07860, EC 3.1.1.32). Catalysed by phospholipase A1/A2: BSQ33_06840.

This pathway is alpha-Linolenic acid metabolism - Vibrio gazogenes.
KEGG pathway vga00592
Class: Metabolism > Lipid metabolism
